A KEGG organism pathway
Organism: Corynebacterium rhinophilum (Prokaryotes > Bacteria > Actinomycetota > Corynebacterium)
Derived from the reference map by orthology, which does not show that the pathway is active here.
Only part of this genome's gene assignments is listed here.

[Reactions]
  sn-Glycero-3-phosphocholine => sn-Glycerol 3-phosphate + Choline. sn-Glycero-3-phosphocholine + H2O <=> Choline + sn-Glycerol 3-phosphate (R01030, EC 3.1.4.46). Catalysed by glycerophosphoryl diester phosphodiesterase: QP973_011710.
  sn-Glycero-3-phosphoethanolamine => Ethanolamine + sn-Glycerol 3-phosphate. sn-Glycero-3-phosphoethanolamine + H2O <=> Ethanolamine + sn-Glycerol 3-phosphate (R01470, EC 3.1.4.46). Catalysed by glycerophosphoryl diester phosphodiesterase: QP973_011710.
  CDP-diacylglycerol => Phosphatidylglycerophosphate. CDP-diacylglycerol + sn-Glycerol 3-phosphate <=> CMP + Phosphatidylglycerophosphate (R01801, EC 2.7.8.5). Catalysed by CDP-diacylglycerol---glycerol-3-phosphate 3-phosphatidyltransferase: pgsA (QP973_007605).

The pathway described above: Glycerophospholipid metabolism - Corynebacterium rhinophilum
KEGG pathway crhn00564
Class: Metabolism > Lipid metabolism
